Pathway: Arginine and proline metabolism - Cellvibrio japonicus
KEGG pathway cja00330
Organism: Cellvibrio japonicus (Prokaryotes > Bacteria > other Gammaproteobacteria > Cellvibrio)
Projected from a reference pathway through KEGG orthologs, so not all of it need apply to this organism.
Class: Metabolism > Amino acid metabolism

## Proline biosynthesis, glutamate => proline (module M00015, complete in this genome)
Step 1: L-Glutamate => L-Glutamyl 5-phosphate. ATP + L-Glutamate <=> ADP + L-Glutamyl 5-phosphate (R00239, EC 2.7.2.11). Catalysed by glutamate 5-kinase: proB (CJA_0461).
Step 2: L-Glutamyl 5-phosphate => L-Glutamate 5-semialdehyde. L-Glutamate 5-semialdehyde + Orthophosphate + NADP+ <=> L-Glutamyl 5-phosphate + NADPH + H+ (R03313, EC 1.2.1.41). Catalysed by glutamate-5-semialdehyde dehydrogenase: proA (CJA_0785).
Step 3: L-Glutamate 5-semialdehyde <=> (S)-1-Pyrroline-5-carboxylate. L-Glutamate 5-semialdehyde <=> (S)-1-Pyrroline-5-carboxylate + H2O (R03314). Non-enzymatic.
Step 4: (S)-1-Pyrroline-5-carboxylate <=> L-Proline. L-Proline + NADP+ <=> (S)-1-Pyrroline-5-carboxylate + NADPH + H+ (R01251, EC 1.5.1.2). Catalysed by pyrroline-5-carboxylate reductase: proC (CJA_0089).

## Polyamine biosynthesis, arginine => agmatine => putrescine => spermidine (module M00133, partly present)
Step 1: L-Arginine => Agmatine. L-Arginine <=> Agmatine + CO2 (R00566, EC 4.1.1.19). Catalysed by arginine decarboxylase: CJA_3641; arginine decarboxylase: speA (CJA_1511).
Step 2: Agmatine => Putrescine. Reaction R01157. No gene is listed for this step.
Step 3: New starting compound: S-Adenosyl-L-methionine => S-Adenosylmethioninamine. Reaction R00178. No gene is listed for this step.
Step 4: S-Adenosylmethioninamine + Putrescine => Spermidine. S-Adenosylmethioninamine + Putrescine <=> 5'-Methylthioadenosine + Spermidine (R01920, EC 2.5.1.16). Catalysed by spermidine synthase: CJA_2726.

## Further reactions
* gamma-L-Glutamylputrescine => gamma-Glutamyl-gamma-aminobutyraldehyde. gamma-L-Glutamylputrescine + H2O + Oxygen <=> gamma-Glutamyl-gamma-aminobutyraldehyde + Ammonia + Hydrogen peroxide (R07415, EC 1.4.3.-). Catalysed by gamma-glutamylputrescine oxidase: CJA_3752.
* (S)-1-Pyrroline-5-carboxylate <=> L-Proline. L-Proline + NAD+ <=> (S)-1-Pyrroline-5-carboxylate + NADH + H+ (R01248, EC 1.5.1.2). Catalysed by pyrroline-5-carboxylate reductase: proC.
* 4-Guanidinobutanamide => 4-Guanidinobutanoate. 4-Guanidinobutanamide + H2O <=> 4-Guanidinobutanoate + Ammonia (R03180, EC 3.5.1.4). Catalysed by amidase: CJA_0574.
* N-Carbamoylputrescine => Putrescine. N-Carbamoylputrescine + H2O <=> Putrescine + CO2 + Ammonia (R01152, EC 3.5.1.53). Catalysed by N-carbamoylputrescine amidase: CJA_1656.
* Agmatine => N1-[(S)-3-amino-3-carboxypropyl]agmatine. N1-[(S)-3-amino-3-carboxypropyl]agmatine + NADP+ + H2O <=> Agmatine + L-Aspartate 4-semialdehyde + NADPH + H+ (R13291, EC 1.5.1.55). Catalysed by carboxyaminopropylagmatine dehydrogenase: CJA_1512.
* N1-[(S)-3-amino-3-carboxypropyl]agmatine => N1-(3-Aminopropyl)agmatine. N1-[(S)-3-amino-3-carboxypropyl]agmatine <=> N1-(3-Aminopropyl)agmatine + CO2 (R13284, EC 4.1.1.127). Catalysed by carboxyaminopropylagmatine decarboxylase: nspC (CJA_1513).
* Creatinine => N-Methylhydantoin. Creatinine + H2O <=> N-Methylhydantoin + Ammonia (R02922, EC 3.5.4.21). Catalysed by cytosine/creatinine deaminase: CJA_0327.
* L-1-Pyrroline-3-hydroxy-5-carboxylate => Hydroxyproline. Hydroxyproline + NAD+ <=> L-1-Pyrroline-3-hydroxy-5-carboxylate + NADH + H+ (R03291, EC 1.5.1.2). Catalysed by pyrroline-5-carboxylate reductase: proC.
* L-1-Pyrroline-3-hydroxy-5-carboxylate => Hydroxyproline. Hydroxyproline + NADP+ <=> L-1-Pyrroline-3-hydroxy-5-carboxylate + NADPH + H+ (R03293, EC 1.5.1.2). Catalysed by pyrroline-5-carboxylate reductase: proC.
* L-erythro-4-Hydroxyglutamate => (4R)-4-Hydroxy-2-oxoglutarate. L-erythro-4-Hydroxyglutamate + 2-Oxoglutarate <=> (4R)-4-Hydroxy-2-oxoglutarate + L-Glutamate (R05052, EC 2.6.1.1). Catalysed by aspartate aminotransferase: maspC (CJA_2895).
* Peptide => L-Proline. Peptide + H2O <=> L-Proline + Peptide (R00135, EC 3.4.11.5). Catalysed by proline iminopeptidase: pip (CJA_3656).

## Modules complete in this genome
* Proline biosynthesis, glutamate => proline (M00015)
